Pathway: Valine, leucine and isoleucine degradation - Pogonomyrmex barbatus (red harvester ant)
KEGG pathway pbar00280
Organism: Pogonomyrmex barbatus (red harvester ant) (Eukaryotes > Animals > Insects > Hymenoptera)
Projected from a reference pathway through KEGG orthologs, so not all of it need apply to this organism.
Class: Metabolism > Amino acid metabolism

Leucine degradation, leucine => acetoacetate + acetyl-CoA (module M00036, complete in this genome)
1. L-Leucine <=> 4-Methyl-2-oxopentanoate. L-Leucine + 2-Oxoglutarate <=> 4-Methyl-2-oxopentanoate + L-Glutamate (R01090, EC 2.6.1.42). Catalysed by branched-chain amino acid aminotransferase: Bcat (105423101).
2. 4-Methyl-2-oxopentanoate + Enzyme N6-(lipoyl)lysine => [Dihydrolipoyllysine-residue (2-methylpropanoyl)transferase] S-(3-methylbutanoyl)dihydrolipoyllysine. 4-Methyl-2-oxopentanoate + Thiamin diphosphate <=> 3-Methyl-1-hydroxybutyl-ThPP + CO2 (R07601, EC 1.2.4.4). Catalysed by 2-oxoisovalerate dehydrogenase E1 component subunit alpha: BckdhA (105427685); 2-oxoisovalerate dehydrogenase E1 component subunit beta: BckdhB (105425985). Then: 3-Methyl-1-hydroxybutyl-ThPP + Enzyme N6-(lipoyl)lysine <=> [Dihydrolipoyllysine-residue (2-methylpropanoyl)transferase] S-(3-methylbutanoyl)dihydrolipoyllysine + Thiamin diphosphate (R07602, EC 1.2.4.4). Catalysed by 2-oxoisovalerate dehydrogenase E1 component subunit alpha: BckdhA; 2-oxoisovalerate dehydrogenase E1 component subunit beta: BckdhB.
3. [Dihydrolipoyllysine-residue (2-methylpropanoyl)transferase] S-(3-methylbutanoyl)dihydrolipoyllysine => 3-Methylbutanoyl-CoA + Enzyme N6-(dihydrolipoyl)lysine. 3-Methylbutanoyl-CoA + Enzyme N6-(dihydrolipoyl)lysine <=> CoA + [Dihydrolipoyllysine-residue (2-methylpropanoyl)transferase] S-(3-methylbutanoyl)dihydrolipoyllysine (R04097, EC 2.3.1.168). Catalysed by 2-oxoisovalerate dehydrogenase E2 component (dihydrolipoyl transacylase): Dbct (105426458).
4. Enzyme N6-(dihydrolipoyl)lysine => Enzyme N6-(lipoyl)lysine. Enzyme N6-(dihydrolipoyl)lysine + NAD+ <=> Enzyme N6-(lipoyl)lysine + NADH + H+ (R07618, EC 1.8.1.4). Catalysed by dihydrolipoyl dehydrogenase: 105431176.
5. From the product of step 3: 3-Methylbutanoyl-CoA => 3-Methylcrotonyl-CoA. 3-Methylbutanoyl-CoA + FAD <=> 3-Methylcrotonyl-CoA + FADH2 (R04095, EC 1.3.8.4, 1.3.8.7). Catalysed by acyl-CoA dehydrogenase: Mcad (105428726); isovaleryl-CoA dehydrogenase: 105425194.
6. 3-Methylcrotonyl-CoA => 3-Methylglutaconyl-CoA. ATP + 3-Methylcrotonyl-CoA + HCO3- <=> ADP + Orthophosphate + 3-Methylglutaconyl-CoA (R04138, EC 6.4.1.4). Catalysed by 3-methylcrotonyl-CoA carboxylase alpha subunit: Mccc1 (105433599); 3-methylcrotonyl-CoA carboxylase beta subunit: Mccc2 (105431266).
7. 3-Methylglutaconyl-CoA <=> (S)-3-Hydroxy-3-methylglutaryl-CoA. (S)-3-Hydroxy-3-methylglutaryl-CoA <=> 3-Methylglutaconyl-CoA + H2O (R02085, EC 4.2.1.18). Catalysed by methylglutaconyl-CoA hydratase: 105426126.
8. (S)-3-Hydroxy-3-methylglutaryl-CoA => Acetoacetate. (S)-3-Hydroxy-3-methylglutaryl-CoA <=> Acetyl-CoA + Acetoacetate (R01360, EC 4.1.3.4). Catalysed by hydroxymethylglutaryl-CoA lyase: Hmgcl (105430787).

Further reactions
  3-Methyl-2-oxobutanoic acid + Thiamin diphosphate => 2-Methyl-1-hydroxypropyl-ThPP. 3-Methyl-2-oxobutanoic acid + Thiamin diphosphate <=> 2-Methyl-1-hydroxypropyl-ThPP + CO2 (R07599, EC 1.2.4.4). Catalysed by 2-oxoisovalerate dehydrogenase E1 component subunit alpha: BckdhA; 2-oxoisovalerate dehydrogenase E1 component subunit beta: BckdhB.
  2-Methyl-1-hydroxypropyl-ThPP + Enzyme N6-(lipoyl)lysine <=> [Dihydrolipoyllysine-residue (2-methylpropanoyl)transferase] S-(2-methylpropanoyl)dihydrolipoyllysine + Thiamin diphosphate (R07600, EC 1.2.4.4). Catalysed by 2-oxoisovalerate dehydrogenase E1 component subunit alpha: BckdhA; 2-oxoisovalerate dehydrogenase E1 component subunit beta: BckdhB.
  (S)-3-Methyl-2-oxopentanoic acid + Thiamin diphosphate => 2-Methyl-1-hydroxybutyl-ThPP. (S)-3-Methyl-2-oxopentanoic acid + Thiamin diphosphate <=> 2-Methyl-1-hydroxybutyl-ThPP + CO2 (R07603, EC 1.2.4.4). Catalysed by 2-oxoisovalerate dehydrogenase E1 component subunit alpha: BckdhA; 2-oxoisovalerate dehydrogenase E1 component subunit beta: BckdhB.
  Enzyme N6-(lipoyl)lysine + 2-Methyl-1-hydroxybutyl-ThPP => [Dihydrolipoyllysine-residue (2-methylpropanoyl)transferase] S-(2-methylbutanoyl)dihydrolipoyllysine + Thiamin diphosphate. 2-Methyl-1-hydroxybutyl-ThPP + Enzyme N6-(lipoyl)lysine <=> [Dihydrolipoyllysine-residue (2-methylpropanoyl)transferase] S-(2-methylbutanoyl)dihydrolipoyllysine + Thiamin diphosphate (R07604, EC 1.2.4.4). Catalysed by 2-oxoisovalerate dehydrogenase E1 component subunit alpha: BckdhA; 2-oxoisovalerate dehydrogenase E1 component subunit beta: BckdhB.
  [Dihydrolipoyllysine-residue (2-methylpropanoyl)transferase] S-(2-methylbutanoyl)dihydrolipoyllysine => (S)-2-Methylbutanoyl-CoA + Enzyme N6-(dihydrolipoyl)lysine. (S)-2-Methylbutanoyl-CoA + Enzyme N6-(dihydrolipoyl)lysine <=> CoA + [Dihydrolipoyllysine-residue (2-methylpropanoyl)transferase] S-(2-methylbutanoyl)dihydrolipoyllysine (R03174, EC 2.3.1.168). Catalysed by 2-oxoisovalerate dehydrogenase E2 component (dihydrolipoyl transacylase): Dbct.
  (S)-2-Methylbutanoyl-CoA => 2-Methylbut-2-enoyl-CoA. (S)-2-Methylbutanoyl-CoA + Acceptor <=> 2-Methylbut-2-enoyl-CoA + Reduced acceptor (R03172, EC 1.3.8.1, 1.3.8.5, 1.3.8.7). Catalysed by butyryl-CoA dehydrogenase: Arc42 (105433071); acyl-CoA dehydrogenase: Mcad; short-chain 2-methylacyl-CoA dehydrogenase: 105428815.
  2-Methylbut-2-enoyl-CoA => (2S,3S)-3-Hydroxy-2-methylbutanoyl-CoA. (2S,3S)-3-Hydroxy-2-methylbutanoyl-CoA <=> 2-Methylbut-2-enoyl-CoA + H2O (R04204, EC 4.2.1.17). Catalysed by enoyl-CoA hydratase: Echs1 (105424853); enoyl-CoA hydratase / long-chain 3-hydroxyacyl-CoA dehydrogenase: Mtpalpha (105434016).
  (2S,3S)-3-Hydroxy-2-methylbutanoyl-CoA <=> 2-Methylacetoacetyl-CoA. (2S,3S)-3-Hydroxy-2-methylbutanoyl-CoA + NAD+ <=> 2-Methylacetoacetyl-CoA + NADH + H+ (R04203, EC 1.1.1.178, 1.1.1.35). Catalysed by 3-hydroxyacyl-CoA dehydrogenase / 3-hydroxy-2-methylbutyryl-CoA dehydrogenase: scu (105431577).
  2-Methylacetoacetyl-CoA => Propanoyl-CoA + Acetyl-CoA. Propanoyl-CoA + Acetyl-CoA <=> CoA + 2-Methylacetoacetyl-CoA (R00927, EC 2.3.1.16). Catalysed by acetyl-CoA acyltransferase 2: 105429693, 105429707; acetyl-CoA acyltransferase: Mtpbeta (105427497).
  Acetyl-CoA <=> Acetoacetyl-CoA. 2 Acetyl-CoA <=> CoA + Acetoacetyl-CoA (R00238, EC 2.3.1.16, 2.3.1.9). Catalysed by acetyl-CoA C-acetyltransferase: Acat1 (105423532), Acat2 (105431647); acetyl-CoA acyltransferase 2: 105429693, 105429707; acetyl-CoA acyltransferase: Mtpbeta.
  Acetyl-CoA + Acetoacetyl-CoA => (S)-3-Hydroxy-3-methylglutaryl-CoA. (S)-3-Hydroxy-3-methylglutaryl-CoA + CoA <=> Acetyl-CoA + H2O + Acetoacetyl-CoA (R01978, EC 2.3.3.10). Catalysed by hydroxymethylglutaryl-CoA synthase: Hmgs (105422303).
  [Dihydrolipoyllysine-residue (2-methylpropanoyl)transferase] S-(2-methylpropanoyl)dihydrolipoyllysine => 2-Methylpropanoyl-CoA + Enzyme N6-(dihydrolipoyl)lysine. 2-Methylpropanoyl-CoA + Enzyme N6-(dihydrolipoyl)lysine <=> CoA + [Dihydrolipoyllysine-residue (2-methylpropanoyl)transferase] S-(2-methylpropanoyl)dihydrolipoyllysine (R02662, EC 2.3.1.168). Catalysed by 2-oxoisovalerate dehydrogenase E2 component (dihydrolipoyl transacylase): Dbct.
  2-Methylpropanoyl-CoA => 2-Methylprop-2-enoyl-CoA. 2-Methylpropanoyl-CoA + Acceptor <=> 2-Methylprop-2-enoyl-CoA + Reduced acceptor (R02661, EC 1.3.8.1, 1.3.8.5, 1.3.8.7). Catalysed by butyryl-CoA dehydrogenase: Arc42; acyl-CoA dehydrogenase: Mcad; short-chain 2-methylacyl-CoA dehydrogenase: 105428815.
  2-Methylprop-2-enoyl-CoA => (S)-3-Hydroxyisobutyryl-CoA. 2-Methylprop-2-enoyl-CoA + H2O <=> (S)-3-Hydroxyisobutyryl-CoA (R04224, EC 4.2.1.17). Catalysed by enoyl-CoA hydratase: Echs1; enoyl-CoA hydratase / long-chain 3-hydroxyacyl-CoA dehydrogenase: Mtpalpha.
  (S)-3-Hydroxyisobutyryl-CoA => (S)-3-Hydroxyisobutyrate. (S)-3-Hydroxyisobutyryl-CoA + H2O <=> CoA + (S)-3-Hydroxyisobutyrate (R05064, EC 3.1.2.4). Catalysed by 3-hydroxyisobutyryl-CoA hydrolase: Hibch (105428916).
  (S)-3-Hydroxyisobutyrate <=> (S)-Methylmalonate semialdehyde. (S)-3-Hydroxyisobutyrate + NAD+ <=> (S)-Methylmalonate semialdehyde + NADH + H+ (R05066, EC 1.1.1.31). Catalysed by 3-hydroxyisobutyrate/3-hydroxypropionate dehydrogenase: 105423914.
  (S)-Methylmalonate semialdehyde => Methylmalonate. (S)-Methylmalonate semialdehyde + NAD+ + H2O <=> Methylmalonate + NADH + H+ (R03869, EC 1.2.1.3). Catalysed by aldehyde dehydrogenase (NAD+): 105428442, Aldh (105429237); aldehyde dehydrogenase family 7 member A1: Aldh7A1 (105422187).
  3-Methylcrotonyl-CoA <=> 3-Hydroxyisovaleryl-CoA. 3-Hydroxyisovaleryl-CoA <=> 3-Methylcrotonyl-CoA + H2O (R04137, EC 4.2.1.17). Catalysed by enoyl-CoA hydratase: Echs1; enoyl-CoA hydratase / long-chain 3-hydroxyacyl-CoA dehydrogenase: Mtpalpha.
  Acetoacetate <=> Acetoacetyl-CoA. Succinyl-CoA + Acetoacetate <=> Succinate + Acetoacetyl-CoA (R00410, EC 2.8.3.5). Catalysed by 3-oxoacid CoA-transferase: SCOT (105429280).
  L-Valine <=> 3-Methyl-2-oxobutanoic acid. L-Valine + 2-Oxoglutarate <=> 3-Methyl-2-oxobutanoic acid + L-Glutamate (R01214, EC 2.6.1.42). Catalysed by branched-chain amino acid aminotransferase: Bcat.
  2-Methyl-3-oxopropanoate => Propanoyl-CoA. 2-Methyl-3-oxopropanoate + CoA + NAD+ <=> Propanoyl-CoA + CO2 + NADH + H+ (R00922, EC 1.2.1.27). Catalysed by malonate-semialdehyde dehydrogenase (acetylating) / methylmalonate-semialdehyde dehydrogenase: 105422244.
  L-Isoleucine <=> (S)-3-Methyl-2-oxopentanoic acid. L-Isoleucine + 2-Oxoglutarate <=> (S)-3-Methyl-2-oxopentanoic acid + L-Glutamate (R02199, EC 2.6.1.42). Catalysed by branched-chain amino acid aminotransferase: Bcat.
  L-3-Aminoisobutanoate <=> (S)-Methylmalonate semialdehyde. L-3-Aminoisobutanoate + 2-Oxoglutarate <=> (S)-Methylmalonate semialdehyde + L-Glutamate (R04188, EC 2.6.1.22). Catalysed by 4-aminobutyrate aminotransferase / (S)-3-amino-2-methylpropionate transaminase: Gabat (105433092).

Modules complete in this genome
  Leucine degradation, leucine => acetoacetate + acetyl-CoA (M00036)
